# Pentose phosphate pathway - Microcaldota archaeon
KEGG pathway marv00030
Organism: Microcaldota archaeon (Prokaryotes > Archaea > Microcaldota > unclassified Microcaldota)
Genes are placed on KEGG's reference pathway by orthology. The organism may not use every step.
Only part of this genome's gene assignments is listed here.
Class: Metabolism > Carbohydrate metabolism

Reactions
  D-Glyceraldehyde => D-Glycerate. D-Glyceraldehyde + H2O + Acceptor <=> D-Glycerate + Reduced acceptor (R10324, EC 1.2.99.8). Catalysed by glyceraldehyde dehydrogenase small subunit: ARM1_0737.
  alpha-D-Ribose 1-phosphate <=> D-Ribose 5-phosphate (R01057, EC 5.4.2.2). Catalysed by phosphomannomutase / phosphoglucomutase: ARM1_0816.
